Prostaglandin biosynthesis in Crassostrea virginica

Class: Lipid metabolism. Proteins placed by automatic annotation (unreviewed entries).

Member: prostaglandin-E synthase (EC 5.3.99.3). Genes: LOC111126391 (A0A8B8DI97)
  prostaglandin H2 = prostaglandin E2 [RHEA:12893]
  prostaglandin H2 = (12S)-hydroxy-(5Z,8E,10E)-heptadecatrienoate + malonaldehyde [RHEA:48644]
